Cofactor and Prosthetic Group Biosynthesis in Flavobacterium xueshanense CGMCC 1 9227
Subsystem of EMBL GEMs Flavobacterium xueshanense CGMCC 1 9227, a genome-scale metabolic model of Flavobacterium xueshanense CGMCC 1 9227. It holds 113 reactions and 96 genes.
The model file names no subsystems; reactions are grouped by the subsystem or pathway that their identifiers have in BiGG, VMH, KEGG or MetaCyc, so a group may be only a fragment of its pathway.

reaction | equation | compartment | EC | gene rule | PMID
ADCL: 4-aminobenzoate synthase | 4-amino-4-deoxychorismate => 4-Aminobenzoate + H+ + Pyruvate | cytosol | 4.1.3.38 | WP_091204079.1 | -
DHPS2: Dihydropteroate synthase | 4-Aminobenzoate + 6-hydroxymethyl-dihydropterin pyrophosphate => Dihydropteroate + Diphosphate | cytosol | 2.5.1.15 | WP_091204498.1 | -
DHFS: Dihydrofolate synthase | ATP + Dihydropteroate + L-Glutamate => ADP + 7,8-Dihydrofolate + H+ + Phosphate | cytosol | 6.3.2.17 | WP_091203715.1 or WP_091204498.1 | -
DHFR: Dihydrofolate reductase | 7,8-Dihydrofolate + H+ + NADPH <=> NADP+ + 5,6,7,8-Tetrahydrofolate | cytosol | 1.5.1.3 | WP_091204260.1 | -
DXPS: 1-deoxy-D-xylulose 5-phosphate synthase | Glyceraldehyde 3-phosphate + H+ + Pyruvate => CO2 + 1-deoxy-D-xylulose 5-phosphate | cytosol | 2.2.1.7 | WP_091203037.1 | -
PDX5PS: Pyridoxine 5'-phosphate synthase | 1-deoxy-D-xylulose 5-phosphate + NAD+ + O-Phospho-4-hydroxy-L-threonine => CO2 + H+ + 2 H2O + NADH + Pyridoxine 5'-phosphate + Phosphate | cytosol | - | WP_091207111.1 or (WP_091202812.1 and WP_091207111.1) | -
PDX5POi: Pyridoxine 5'-phosphate oxidase | O2 + Pyridoxine 5'-phosphate => Hydrogen peroxide + Pyridoxal 5'-phosphate | cytosol | 1.4.3.5 | WP_091206623.1 | -
ALATA_D2: D-alanine transaminase | D-Alanine + Pyridoxal 5'-phosphate => Pyridoxamine 5'-phosphate + Pyruvate | cytosol | - | WP_091206175.1 | -
HYPOE: Hypothetical enyme | H2O + Pyridoxamine 5'-phosphate => Phosphate + Pyridoxamine | cytosol | 3.1.3.74 | - | -
PYAM5PO: Pyridoxamine 5'-phosphate oxidase | H2O + O2 + Pyridoxamine 5'-phosphate => Hydrogen peroxide + Ammonium + Pyridoxal 5'-phosphate | cytosol | 1.4.3.5 | WP_091206623.1 | -
ALATA_L2: Alanine transaminase | L-Alanine + Pyridoxal 5'-phosphate => Pyridoxamine 5'-phosphate + Pyruvate | cytosol | - | WP_091206175.1 | -
PYDXPP: Pyridoxal 5-phosphate phosphatase | H2O + Pyridoxal 5'-phosphate => Phosphate + Pyridoxal | cytosol | 3.1.3.74 | WP_091204016.1 or WP_091204705.1 | -
PYDXK: Pyridoxal kinase | ATP + Pyridoxal => ADP + H+ + Pyridoxal 5'-phosphate | cytosol | 2.7.1.35 | - | -
PDXPP: Pyridoxine 5-phosphate phosphatase | H2O + Pyridoxine 5'-phosphate => Phosphate + Pyridoxine | cytosol | 3.1.3.74 | WP_091204016.1 | -
THZPSN3: Thiazole phosphate synthesis | ATP + Dehydroglycine + 1-deoxy-D-xylulose 5-phosphate + H+ + IscS with bound sulfur + NADPH => 4-Methyl-5-(2-phosphoethyl)-thiazole + AMP + CO2 + 2 H2O + IscS sulfur acceptor protein + NADP+ + Diphosphate | cytosol | - | - | -
TMPPP: Thiamine-phosphate diphosphorylase | 2-Methyl-4-amino-5-hydroxymethylpyrimidine diphosphate + 4-Methyl-5-(2-phosphoethyl)-thiazole + H+ => Diphosphate + Thiamin monophosphate | cytosol | 2.5.1.3 | WP_091203004.1 | -
TMPK: Thiamine-phosphate kinase | ATP + Thiamin monophosphate => ADP + Thiamine diphosphate | cytosol | 2.7.4.16 | WP_091207204.1 | -
ICYSDS: ISC Cysteine desulfuration | L-Cysteine + IscS sulfur acceptor protein => L-Alanine + IscS with bound sulfur | cytosol | - | WP_091205109.1 | -
AMPMS: 4-amino-2-methyl-5-phosphomethylpyrimidine synthetase | 5-amino-1-(5-phospho-D-ribosyl)imidazole + H2O => 4-Amino-2-methyl-5-phosphomethylpyrimidine + 2 Formate + 4 H+ | cytosol | - | WP_091203001.1 | -
PMPK: Phosphomethylpyrimidine kinase | 4-Amino-2-methyl-5-phosphomethylpyrimidine + ATP => 2-Methyl-4-amino-5-hydroxymethylpyrimidine diphosphate + ADP | cytosol | 2.7.4.7 | WP_091203003.1 | -
AMPMS2: 4-amino-2-methyl-5-phosphomethylpyrimidine synthetase | 5-amino-1-(5-phospho-D-ribosyl)imidazole + H2O + NAD+ => 4-Amino-2-methyl-5-phosphomethylpyrimidine + 2 Formate + 3 H+ + NADH | cytosol | - | WP_091203001.1 | -
ASP1DC: Aspartate 1-decarboxylase | L-Aspartate + H+ => Beta-Alanine + CO2 | cytosol | 4.1.1.15 | WP_091203217.1 or WP_091204647.1 | -
PANTS: Pantothenate synthase | Beta-Alanine + ATP + (R)-Pantoate => AMP + H+ + (R)-Pantothenate + Diphosphate | cytosol | 6.3.2.1 | WP_091203216.1 | -
PNTK: Pantothenate kinase | ATP + (R)-Pantothenate => D-4'-Phosphopantothenate + ADP + H+ | cytosol | 2.7.1.33 | WP_091204063.1 or WP_091204320.1 | -
PPNCL2: Phosphopantothenate-cysteine ligase | D-4'-Phosphopantothenate + CTP + L-Cysteine => N-((R)-4-Phosphopantothenoyl)-L-cysteine + CMP + H+ + Diphosphate | cytosol | 6.3.2.5 | WP_091204715.1 | -
PPCDC: Phosphopantothenoylcysteine decarboxylase | N-((R)-4-Phosphopantothenoyl)-L-cysteine + H+ => CO2 + Pantetheine 4'-phosphate | cytosol | 4.1.1.36 | WP_091204715.1 | -
PTPATi: Pantetheine-phosphate adenylyltransferase | ATP + H+ + Pantetheine 4'-phosphate => Dephospho-CoA + Diphosphate | cytosol | 2.7.7.3 | WP_091207301.1 | -
DPCOAK: Dephospho-CoA kinase | ATP + Dephospho-CoA => ADP + CoA + H+ | cytosol | 2.7.1.24 | WP_091204553.1 | -
ASPO3: L-aspartate oxidase | L-Aspartate + Ubiquinone-8 => H+ + Iminoaspartate + Ubiquinol-8 | cytosol | - | WP_091204723.1 | -
QULNS: Quinolinate synthase | Dihydroxyacetone phosphate + Iminoaspartate => 2 H2O + Phosphate + Quinolinate | cytosol | 2.5.1.72 | WP_091204646.1 | -
NNDPR: Nicotinate-nucleotide diphosphorylase (carboxylating) | 2 H+ + 5-Phospho-alpha-D-ribose 1-diphosphate + Quinolinate => CO2 + Nicotinate D-ribonucleotide + Diphosphate | cytosol | 2.4.2.19 | WP_091204510.1 | -
ASPO5: L-aspartate oxidase | L-Aspartate + Fumarate => H+ + Iminoaspartate + Succinate | cytosol | 1.5.99 | WP_091204723.1 | -
ASPO6: L-aspartate oxidase | L-Aspartate + O2 => H+ + Hydrogen peroxide + Iminoaspartate | cytosol | 1.4.3.16 | WP_091204723.1 | -
BTS2: Biotin synthase (ala-L producing) | L-Cysteine + Dethiobiotin => L-Alanine + Biotin + 2 H+ | cytosol | - | WP_091203193.1 | -
BTS3r: Biotin synthase | Dethiobiotin + 2 Sulfur <=> Biotin + Hydrogen sulfide | cytosol | 2.8.1.6 | - | -
BTS4: Biotin synthase | S-Adenosyl-L-methionine + Dethiobiotin + Sulfur => Biotin + 5'-Deoxyadenosine + H+ + L-Methionine | cytosol | 2.8.1.6 | WP_091203193.1 | -
5DOAN: 5'-deoxyadenosine nuclosidase | 5'-Deoxyadenosine + H2O => 5'-deoxyribose + Adenine | cytosol | - | - | -
DB4PS: 3,4-Dihydroxy-2-butanone-4-phosphate synthase | D-Ribulose 5-phosphate => 3,4-dihydroxy-2-butanone 4-phosphate + Formate + H+ | cytosol | 4.1.99.12 | WP_091206411.1 | -
RBFSa: Riboflavin synthase | 4-(1-D-Ribitylamino)-5-aminouracil + 3,4-dihydroxy-2-butanone 4-phosphate => 6,7-Dimethyl-8-(1-D-ribityl)lumazine + 2 H2O + Phosphate | cytosol | 2.5.1.78 | WP_091207114.1 or (WP_091203785.1 and WP_091207114.1) | -
RBFSb: Riboflavin synthase | 2 6,7-Dimethyl-8-(1-D-ribityl)lumazine => 4-(1-D-Ribitylamino)-5-aminouracil + Riboflavin | cytosol | 2.5.1.9 | WP_091203785.1 or (WP_091203785.1 and WP_091207114.1) | -
FLVRx: Flavin reductase (NAD) | H+ + NADH + Riboflavin => NAD+ + Reduced riboflavin | cytosol | 1.5.1.41 | WP_091205462.1 | -
RBFK: Riboflavin kinase | ATP + Riboflavin => ADP + FMN + H+ | cytosol | 2.7.1.26 | WP_091203504.1 | -
FMNAT: FMN adenylyltransferase | ATP + FMN + H+ => FAD + Diphosphate | cytosol | 2.7.7.2 | WP_091203504.1 | -
FMNRx: FMN reductase | FMN + H+ + NADH => Reduced FMN + NAD+ | cytosol | 1.5.1.42 | WP_091204803.1 | -
E4PD: Erythrose 4-phosphate dehydrogenase | D-Erythrose 4-phosphate + H2O + NAD+ <=> 4-Phospho-D-erythronate + 2 H+ + NADH | cytosol | 1.2.1.72 | WP_091203818.1 or WP_091206053.1 | -
PERD: Erythronate 4-phosphate (4per) dehydrogenase | 4-Phospho-D-erythronate + NAD+ <=> H+ + NADH + 2-Oxo-3-hydroxy-4-phosphobutanoate | cytosol | 1.1.1.290 | WP_091203230.1 | -
OHPBAT: O-Phospho-4-hydroxy-L-threonine:2-oxoglutarate aminotransferase | L-Glutamate + 2-Oxo-3-hydroxy-4-phosphobutanoate <=> 2-Oxoglutarate + O-Phospho-4-hydroxy-L-threonine | cytosol | 2.6.1.52 | - | -
4HTHRS: 4-Hydroxy-L-threonine synthase | H2O + O-Phospho-4-hydroxy-L-threonine => 4-Hydroxy-L-threonine + Phosphate | cytosol | 4.2.3.1 | WP_091204625.1 | -
4HTHRK: 4-Hydroxy-L-threonine kinase | 4-Hydroxy-L-threonine + ATP => ADP + H+ + O-Phospho-4-hydroxy-L-threonine | cytosol | 2.7.1 | - | -
GDPDPK: GDP diphosphokinase | ATP + GDP => AMP + H+ + Guanosine 3',5'-bis(diphosphate) | cytosol | 2.7.6.5 | WP_091203937.1 | -
PPGPPDP: Guanosine-3',5'-bis(diphosphate) 3'-diphosphatase | H2O + Guanosine 3',5'-bis(diphosphate) => GDP + Diphosphate | cytosol | 3.1.7.2 | WP_091208920.1 | -
GTHOr: Glutathione oxidoreductase | Oxidized glutathione + H+ + NADPH <=> 2 Reduced glutathione + NADP+ | cytosol | 1.8.1.7 | - | -
GTHRDHpp: Glutathione hydralase (periplasmic) | Reduced glutathione + H2O => Cys-Gly + L-Glutamate | periplasm | 3.4.19, 3.4.19.13 | WP_091208565.1 | -
GTPCI: GTP cyclohydrolase I | GTP + H2O => 2-Amino-4-hydroxy-6-(erythro-1,2,3-trihydroxypropyl)dihydropteridine triphosphate + Formate + H+ | cytosol | 3.5.4.16 | WP_091203878.1 or WP_091206960.1 | -
DNTPPA: Dihydroneopterin triphosphate pyrophosphatase | 2-Amino-4-hydroxy-6-(erythro-1,2,3-trihydroxypropyl)dihydropteridine triphosphate + H2O => Dihydroneopterin monophosphate + H+ + Diphosphate | cytosol | 3.6.1.67 | WP_091203145.1 or WP_091203551.1 or WP_091209019.1 | -
DNMPPA: Dihydroneopterin monophosphate dephosphorylase | Dihydroneopterin monophosphate + H2O => Dihydroneopterin + Phosphate | cytosol | 3.6.1.- | WP_091203551.1 or WP_091209019.1 | -
DHNPA2r: Dihydroneopterin aldolase reversible | Dihydroneopterin <=> 6-hydroxymethyl dihydropterin + Glycolaldehyde | cytosol | 4.1.2.25 | WP_091203322.1 or WP_091206595.1 | -
HPPK2: 6-hydroxymethyl-dihydropterin pyrophosphokinase | 6-hydroxymethyl dihydropterin + ATP => 6-hydroxymethyl-dihydropterin pyrophosphate + AMP + H+ | cytosol | 2.7.6.3 | - | -
GTPCII2: GTP cyclohydrolase II (25drapp) | GTP + 3 H2O => 2,5-Diamino-6-(ribosylamino)-4-(3H)-pyrimidinone 5'-phosphate + Formate + 2 H+ + Diphosphate | cytosol | 3.5.4.25 | WP_091206411.1 | -
DHPPDA2: Diaminohydroxyphosphoribosylaminopryrimidine deaminase (25drapp) | 2,5-Diamino-6-(ribosylamino)-4-(3H)-pyrimidinone 5'-phosphate + H+ + H2O => 5-Amino-6-(5'-phosphoribosylamino)uracil + Ammonium | cytosol | 3.5.4.26 | WP_091204134.1 | -
APRAUR: 5-amino-6-(5-phosphoribosylamino)uracil reductase | 5-Amino-6-(5'-phosphoribosylamino)uracil + H+ + NADPH => 5-Amino-6-(5'-phosphoribitylamino)uracil + NADP+ | cytosol | 1.1.1.193 | WP_091204134.1 or (WP_091203785.1 and WP_091207114.1) | -
PMDPHT: Pyrimidine phosphatase | 5-Amino-6-(5'-phosphoribitylamino)uracil + H2O => 4-(1-D-Ribitylamino)-5-aminouracil + Phosphate | cytosol | 3.1.3.- | WP_091203785.1 and WP_091207114.1 | -
GTPDPK: GTP diphosphokinase | ATP + GTP => AMP + Guanosine 3'-diphosphate 5'-triphosphate + H+ | cytosol | 2.7.6.5 | WP_091203937.1 | -
GDPTPDP: Guanosine 3'-diphosphate 5'-triphosphate 3'-diphosphatase | Guanosine 3'-diphosphate 5'-triphosphate + H2O => GTP + Diphosphate | cytosol | 3.1.7.2 | WP_091208920.1 | -
HMPK1: Hydroxymethylpyrimidine kinase (ATP) | 4-Amino-5-hydroxymethyl-2-methylpyrimidine + ATP => 4-Amino-2-methyl-5-phosphomethylpyrimidine + ADP + H+ | cytosol | 2.7.1.49 | WP_091203003.1 | -
ICHORS: Isochorismate synthase | Chorismate <=> Isochorismate | cytosol | 5.4.4.2 | WP_091207610.1 | -
IPDDI: Isopentenyl-diphosphate D-isomerase | Isopentenyl diphosphate <=> Dimethylallyl diphosphate | cytosol | 5.3.3.2 | WP_091205845.1 | -
DMATT: Dimethylallyltranstransferase | Dimethylallyl diphosphate + Isopentenyl diphosphate => Geranyl diphosphate + Diphosphate | cytosol | 2.5.1.1 | WP_091202629.1 or WP_091203163.1 | -
GRTT: Geranyltranstransferase | Geranyl diphosphate + Isopentenyl diphosphate => Farnesyl diphosphate + Diphosphate | cytosol | 2.5.1.10 | WP_091202629.1 or WP_091203163.1 or WP_091206707.1 | -
HEMEOS: Heme O synthase | Farnesyl diphosphate + H2O + Protoheme => Heme O + Diphosphate | cytosol | 2.5.1.- | WP_091202870.1 | -
OCTDPS: Octaprenyl pyrophosphate synthase | Farnesyl diphosphate + 5 Isopentenyl diphosphate => All-trans-Octaprenyl diphosphate + 5 Diphosphate | cytosol | 2.5.1.90 | WP_091202629.1 | -
DHNAOT: 1,4-dihydroxy-2-naphthoate octaprenyltransferase | 1,4-Dihydroxy-2-naphthoate + All-trans-Octaprenyl diphosphate => 2-Demethylmenaquinone 8 + CO2 + H+ + Diphosphate | cytosol | - | WP_091208236.1 | -
AMMQT8_2: S-adenosylmethione:2-demethylmenaquinone methyltransferase | 2-Demethylmenaquinone 8 + S-Adenosyl-L-methionine => S-Adenosyl-L-homocysteine + H+ + Menaquinone 8 | cytosol | - | WP_091202683.1 | -
ASPO4: L-aspartate oxidase | L-Aspartate + Menaquinone 8 => H+ + Iminoaspartate + Menaquinol 8 | cytosol | - | WP_091204723.1 | -
DHNAOT4: 1,4-dihydroxy-2-naphthoate octaprenyltransferase | 1,4-Dihydroxy-2-naphthoate + H+ + All-trans-Octaprenyl diphosphate => 2-Demethylmenaquinol 8 + CO2 + Diphosphate | cytosol | 2.5.1.74 | WP_091208236.1 | -
AMMQLT8: S-adenosylmethione:2-demthylmenaquinole methyltransferase (menaquinone 8) | 2-Demethylmenaquinol 8 + S-Adenosyl-L-methionine => S-Adenosyl-L-homocysteine + H+ + Menaquinol 8 | cytosol | 2.1.1.163 | WP_091202683.1 or WP_091204261.1 | -
UDCPDPS: Undecaprenyl diphosphate synthase | Farnesyl diphosphate + 8 Isopentenyl diphosphate => 8 Diphosphate + Undecaprenyl diphosphate | cytosol | 2.5.1, 2.5.1.31, 2.5.1. | WP_091203086.1 | -
LIPOCT: Lipoyl(octanoyl) transferase | H+ + Octanoyl-ACP (n-C8:0ACP) => Acyl carrier protein + Octanoate (protein bound) | cytosol | - | WP_091203070.1 | -
LIPOS: Lipoate synthase | [4Fe-4S] iron-sulfur cluster + 2 S-Adenosyl-L-methionine + H+ + NAD+ + Octanoate (protein bound) => [2Fe-2S] iron-sulfur cluster + 2 5'-Deoxyadenosine + 2 Fe2+ + Lipoate (protein bound) + 2 L-Methionine + NADH | cytosol | - | WP_091203815.1 | -
BTS5: Biotin synthase | [2Fe-2S] iron-sulfur cluster + S-Adenosyl-L-methionine + Dethiobiotin => [2Fe-1S] desulfurated iron-sulfur cluster + Biotin + 5'-Deoxyadenosine + H+ + L-Methionine | cytosol | - | WP_091203193.1 | -
S2FE2SR: SUF [2Fe-2S] regeneration | [2Fe-1S] desulfurated iron-sulfur cluster + ATP + H2O + SufBCD scaffold complex + SufSE with bound sulfur => ADP + 5 H+ + Phosphate + SufBCD with bound [2Fe-2S] cluster + SufSE sulfur acceptor complex | cytosol | - | WP_091203407.1 and WP_091203409.1 and WP_091203414.1 and WP_091203415.1 and WP_091203418.1 | -
S2FE2SS2: SUF [2Fe-2S] Synthesis II | ATP + FADH2 + 2 Fe2+ + H2O + SufBCD with bound [2Fe-2S] cluster + 2 SufSE with bound sulfur => ADP + FAD + 7 H+ + Phosphate + SufBCD with two bound [2Fe-2S] clusters + 2 SufSE sulfur acceptor complex | cytosol | - | - | -
S4FE4SR: SUF [4Fe-4S] Reduction | FADH2 + 2 H+ + SufBCD with two bound [2Fe-2S] clusters => FAD + SufBCD with bound [4Fe-4S] cluster | cytosol | - | WP_091203414.1 and WP_091203415.1 and WP_091203418.1 | -
S4FE4ST: SUF [4Fe-4S] Transfer | 4 H+ + SufBCD with bound [4Fe-4S] cluster => [4Fe-4S] iron-sulfur cluster + SufBCD scaffold complex | cytosol | - | - | -
FESD1s: Iron-sulfur cluster damage (peroxide, spontaneous) | 2 [4Fe-4S] iron-sulfur cluster + 2 H+ + Hydrogen peroxide => 2 [3Fe-4S] damaged iron-sulfur cluster + 2 Fe3+ + 2 H2O | cytosol | - | none (spontaneous) | -
FESR: Iron-sulfur cluster repair | [3Fe-4S] damaged iron-sulfur cluster + Fe2+ => [4Fe-4S] iron-sulfur cluster | cytosol | - | WP_091204656.1 | -
SCYSDS: SUF Cysteine desulfuration | L-Cysteine + SufSE sulfur acceptor complex => L-Alanine + SufSE with bound sulfur | cytosol | - | WP_091203407.1 and WP_091203409.1 | -
FCLT: Ferrochelatase | Fe2+ + Protoporphyrin => 2 H+ + Protoheme | cytosol | 4.99.1.1 | WP_091203285.1 | -
SHCHF: Sirohydrochlorin ferrochelatase | Fe2+ + Sirohydrochlorin => 3 H+ + Siroheme | cytosol | 4.99.1.4 | WP_091204233.1 | -
MOHMT: 3-methyl-2-oxobutanoate hydroxymethyltransferase | 3-Methyl-2-oxobutanoate + H2O + 5,10-Methylenetetrahydrofolate => 2-Dehydropantoate + 5,6,7,8-Tetrahydrofolate | cytosol | 2.1.2.11 | WP_091207370.1 | -
DPR: 2-dehydropantoate 2-reductase | 2-Dehydropantoate + H+ + NADPH => NADP+ + (R)-Pantoate | cytosol | 1.1.1.169 | WP_091204989.1 or WP_091205038.1 | -
NADDP: NAD diphosphatase | H2O + NAD+ => AMP + 2 H+ + NMN | cytosol | 3.6.1.9 | WP_091204525.1 | -
NMNAT: Nicotinamide-nucleotide adenylyltransferase | ATP + H+ + NMN => NAD+ + Diphosphate | cytosol | 2.7.7.18 | WP_091203018.1 or WP_091203454.1 | -
NADK: NAD kinase | ATP + NAD+ => ADP + H+ + NADP+ | cytosol | 2.7.1.23 | WP_091202817.1 | -
NADS1: NAD synthase (nh3) | ATP + Deamino-NAD+ + Ammonium => AMP + H+ + NAD+ + Diphosphate | cytosol | 6.3.1.5 | WP_091202617.1 | -
NMNR: Nmn hydrolysis | H2O + NMN => Phosphate + N Ribosylnicotinamide C11H15N2O5 | extracellular space | 3.1.3.5 | WP_091205848.1 | -
RNMK: Ribosylnicotinamide kinase | ATP + N Ribosylnicotinamide C11H15N2O5 => ADP + H+ + NMN | cytosol | 2.7.1.22 | WP_091203466.1 | -
SUCBZS: O-succinylbenzoate-CoA synthase | 2-Succinyl-6-hydroxy-2,4-cyclohexadiene-1-carboxylate => H2O + O-Succinylbenzoate | cytosol | 4.2.1.113 | WP_091208249.1 | -
SUCBZL: O-succinylbenzoate-CoA ligase | ATP + CoA + O-Succinylbenzoate => AMP + Diphosphate + O-Succinylbenzoyl-CoA | cytosol | 6.2.1.26 | WP_091205586.1 | -
NPHS: Naphthoate synthase | O-Succinylbenzoyl-CoA => CoA + 1,4-Dihydroxy-2-naphthoate | cytosol | 4.1.3.36 | WP_091170323.1 | -
TYRL: Tyrosine lyase | S-Adenosyl-L-methionine + NADPH + L-Tyrosine => P-Cresol + 5'-Deoxyadenosine + Dehydroglycine + H+ + L-Methionine + NADP+ | cytosol | 4.1.99.19 | WP_091203093.1 | -
CPPPGO: Coproporphyrinogen oxidase (O2 required) | Coproporphyrinogen III + 2 H+ + O2 => 2 CO2 + 2 H2O + Protoporphyrinogen IX | cytosol | 1.3.3.3 | WP_091203116.1 or WP_091203279.1 | -
PPPGO: Protoporphyrinogen oxidase (aerobic) | 1.5 O2 + Protoporphyrinogen IX => 3 H2O + Protoporphyrin | cytosol | 1.3.3.4 | WP_091203287.1 or WP_091204132.1 or WP_091208789.1 | -
CPPPGO2: Oxygen Independent coproporphyrinogen-III oxidase | 2 S-Adenosyl-L-methionine + Coproporphyrinogen III => 2 CO2 + 2 5'-Deoxyadenosine + 2 L-Methionine + Protoporphyrinogen IX | cytosol | 1.3.99.22 | WP_091208958.1 | -
G1SAT: Glutamate-1-semialdehyde aminotransferase | L-Glutamate 1-semialdehyde <=> 5-Amino-4-oxopentanoate | cytosol | 5.4.3.8 | WP_091202395.1 | -
PPBNGS: Porphobilinogen synthase | 2 5-Amino-4-oxopentanoate => H+ + 2 H2O + Porphobilinogen | cytosol | 4.2.1.24 | WP_091203278.1 | -
HMBS: Hydroxymethylbilane synthase | H2O + 4 Porphobilinogen => Hydroxymethylbilane + 4 Ammonium | cytosol | 4.3.1.8 | WP_091203282.1 | -
UPP3S: Uroporphyrinogen-III synthase | Hydroxymethylbilane => H2O + Uroporphyrinogen III | cytosol | 4.2.1.75 | WP_091203281.1 or WP_091204233.1 | -
UPP3MT: Uroporphyrinogen methyltransferase | 2 S-Adenosyl-L-methionine + Uroporphyrinogen III => 2 S-Adenosyl-L-homocysteine + Dihydrosirohydrochlorin + H+ | cytosol | 2.1.1.107 | WP_091204233.1 | -
SHCHD2: Sirohydrochlorin dehydrogenase (NAD) | Dihydrosirohydrochlorin + NAD+ => H+ + NADH + Sirohydrochlorin | cytosol | 1.3.1.76 | WP_091204233.1 | -
UPPDC1: Uroporphyrinogen decarboxylase (uroporphyrinogen III) | 4 H+ + Uroporphyrinogen III => 4 CO2 + Coproporphyrinogen III | cytosol | 4.1.1.37 | WP_091203280.1 | -
GLUTRR: Glutamyl-tRNA reductase | L-Glutamyl-tRNA(Glu) + H+ + NADPH => L-Glutamate 1-semialdehyde + NADP+ + TRNA (Glu) | cytosol | 1.2.1.70 | WP_091203283.1 | -
GLUTRS: Glutamyl-tRNA synthetase | ATP + L-Glutamate + TRNA (Glu) => AMP + L-Glutamyl-tRNA(Glu) + Diphosphate | cytosol | 6.1.1.24 | WP_091203315.1 | -

Genes: WP_091204625.1, WP_091204079.1, WP_091206175.1, WP_091202683.1, WP_091204261.1, WP_091203001.1, WP_091204134.1, WP_091203785.1, WP_091207114.1, WP_091203217.1, WP_091204647.1, WP_091204723.1, WP_091203193.1, WP_091203116.1, WP_091203279.1, WP_091208958.1, WP_091206411.1, WP_091204260.1, WP_091203715.1, WP_091204498.1, WP_091208236.1, WP_091203322.1, WP_091206595.1, WP_091202629.1, WP_091203163.1, WP_091203551.1, WP_091209019.1, WP_091203145.1, WP_091204553.1, WP_091204989.1, WP_091205038.1, WP_091203037.1, WP_091203818.1, WP_091206053.1, WP_091203285.1, WP_091204656.1, WP_091205462.1, WP_091203504.1, WP_091204803.1, WP_091202395.1, WP_091203937.1, WP_091208920.1, WP_091203283.1, WP_091203315.1, WP_091206707.1, WP_091208565.1, WP_091203878.1, WP_091206960.1, WP_091202870.1, WP_091203282.1, WP_091203003.1, WP_091207610.1, WP_091205109.1, WP_091205845.1, WP_091203070.1, WP_091203815.1, WP_091207370.1, WP_091204525.1, WP_091202817.1, WP_091202617.1, WP_091203018.1, WP_091203454.1, WP_091205848.1, WP_091204510.1, WP_091170323.1, WP_091203216.1, WP_091206623.1, WP_091207111.1, WP_091202812.1, WP_091204016.1, WP_091203230.1, WP_091204063.1, WP_091204320.1, WP_091203278.1, WP_091204715.1, WP_091203287.1, WP_091204132.1, WP_091208789.1, WP_091207301.1, WP_091204705.1, WP_091204646.1, WP_091203466.1, WP_091203407.1, WP_091203409.1, WP_091203414.1, WP_091203415.1, WP_091203418.1, WP_091204233.1, WP_091205586.1, WP_091208249.1, WP_091207204.1, WP_091203004.1, WP_091203093.1, WP_091203086.1, WP_091203281.1, WP_091203280.1